beta-Lactam resistance - Crenobacter cavernae
KEGG pathway ccah01501
Organism: Crenobacter cavernae (Prokaryotes > Bacteria > Betaproteobacteria > Crenobacter)
Genes are placed on KEGG's reference pathway by orthology. The organism may not use every step.
Class: Human Diseases > Drug resistance: antimicrobial

## Interactions and regulation (reference wiring, genes placed by orthology)
* beta-Lactam antibiotics inhibits DWG20_07495 [mrcA], mrdA, DWG20_04510 [ftsI] and the complex of DWG20_04400 [acrB]/DWG20_06885 [acrB] + DWG20_06880 [acrA]/DWG20_08680 [acrA] + DWG20_02870 [tolC]/DWG20_06890 [oprM].
* beta-Lactam antibiotics indirectly activates DWG20_07310 [ampG].
* DWG20_07310 [ampG] indirectly activates DWG20_10965 [nagZ].

## Genes
* DWG20_07310: MFS transporter [K08218]
* DWG20_10965: beta-N-acetylhexosaminidase [K01207; EC 3.2.1.52]
* DWG20_06880: efflux RND transporter periplasmic adaptor subunit [K03585]
* DWG20_08680: efflux RND transporter periplasmic adaptor subunit [K03585]
* DWG20_04400: AcrB/AcrD/AcrF family protein [K18138]
* DWG20_06885: multidrug efflux RND transporter permease subunit [K18138]
* DWG20_06890: transporter [K18139]
* DWG20_02870: type I secretion system [K12340]
* DWG20_07495: penicillin-binding protein 1A [K05366; EC 2.4.99.28, 3.4.16.4]
* mrdA (DWG20_04560): penicillin-binding protein 2 [K05515; EC 3.4.16.4]
* DWG20_04510: penicillin-binding protein 2 [K03587; EC 3.4.16.4]
